Peptidoglycan biosynthesis in Gordonibacter urolithinfaciens

Class: Cell wall biogenesis. Proteins placed by automatic annotation (unreviewed entries).

Member: D-alanine--D-alanine ligase (EC 6.3.2.4). Genes: ddl (GO738_07040, A0A6N8IIB3), ddl (GO738_09180, A0A6N8IIE2)
  2 D-alanine + ATP = D-alanyl-D-alanine + ADP + phosphate + H(+) [RHEA:11224]
Member: UDP-N-acetylmuramate dehydrogenase (EC 1.3.1.98). Genes: murB (GO738_04830, A0A6N8IFT0), murB (GO738_11515, A0A6N8IKR5)
  UDP-N-acetyl-alpha-D-muramate + NADP(+) = UDP-N-acetyl-3-O-(1-carboxyvinyl)-alpha-D-glucosamine + NADPH + H(+) [RHEA:12248]
Member: glutamate racemase (EC 5.1.1.3). Genes: murI (GO738_06565, A0A6N8IGS8)
  L-glutamate = D-glutamate [RHEA:12813]
Member: UDP-N-acetylmuramoyl-L-alanine--D-glutamate ligase (EC 6.3.2.9). Genes: murD (GO738_11495, A0A6N8IL10)
  UDP-N-acetyl-alpha-D-muramoyl-L-alanine + D-glutamate + ATP = UDP-N-acetyl-alpha-D-muramoyl-L-alanyl-D-glutamate + ADP + phosphate + H(+) [RHEA:16429]
Member: UDP-N-acetylglucosamine 1-carboxyvinyltransferase (EC 2.5.1.7). Genes: murA (GO738_08895, A0A6N8IJJ5)
  phosphoenolpyruvate + UDP-N-acetyl-alpha-D-glucosamine = UDP-N-acetyl-3-O-(1-carboxyvinyl)-alpha-D-glucosamine + phosphate [RHEA:18681]
Member: UDP-N-acetylmuramate--L-alanine ligase (EC 6.3.2.8). Genes: murC (GO738_11510, A0A6N8IJ71)
  UDP-N-acetyl-alpha-D-muramate + L-alanine + ATP = UDP-N-acetyl-alpha-D-muramoyl-L-alanine + ADP + phosphate + H(+) [RHEA:23372]
Member: UDP-N-acetylmuramoyl-L-alanyl-D-glutamate--2,6-diaminopimelate ligase (EC 6.3.2.13). Genes: murE (GO738_11480, A0A6N8IM77)
  UDP-N-acetyl-alpha-D-muramoyl-L-alanyl-D-glutamate + meso-2,6-diaminopimelate + ATP = UDP-N-acetyl-alpha-D-muramoyl-L-alanyl-gamma-D-glutamyl-meso-2,6-diaminopimelate + ADP + phosphate + H(+) [RHEA:23676]
Member: UDP-N-acetylmuramoyl-tripeptide--D-alanyl-D-alanine ligase (EC 6.3.2.10). Genes: murF (GO738_11485, A0A6N8IJ92)
  D-alanyl-D-alanine + UDP-N-acetyl-alpha-D-muramoyl-L-alanyl-gamma-D-glutamyl-meso-2,6-diaminopimelate + ATP = UDP-N-acetyl-alpha-D-muramoyl-L-alanyl-gamma-D-glutamyl-meso-2,6-diaminopimeloyl-D-alanyl-D-alanine + ADP + phosphate + H(+) [RHEA:28374]
Member: phospho-N-acetylmuramoyl-pentapeptide-transferase (EC 2.7.8.13). Genes: mraY (GO738_11490, A0A6N8IJG6)
  UDP-N-acetyl-alpha-D-muramoyl-L-alanyl-gamma-D-glutamyl-meso-2,6-diaminopimeloyl-D-alanyl-D-alanine + di-trans,octa-cis-undecaprenyl phosphate = di-trans,octa-cis-undecaprenyl diphospho-N-acetyl-alpha-D-muramoyl-L-alanyl-D-glutamyl-meso-2,6-diaminopimeloyl-D-alanyl-D-alanine + UMP [RHEA:28386]
Member: undecaprenyldiphospho-muramoylpentapeptide beta-N-acetylglucosaminyltransferase (EC 2.4.1.227). Genes: murG (GO738_11505, A0A6N8IJE0)
  di-trans,octa-cis-undecaprenyl diphospho-N-acetyl-alpha-D-muramoyl-L-alanyl-D-glutamyl-meso-2,6-diaminopimeloyl-D-alanyl-D-alanine + UDP-N-acetyl-alpha-D-glucosamine = di-trans,octa-cis-undecaprenyl diphospho-[N-acetyl-alpha-D-glucosaminyl-(1->4)]-N-acetyl-alpha-D-muramoyl-L-alanyl-D-glutamyl-meso-2,6-diaminopimeloyl-D-alanyl-D-alanine + UDP + H(+) [RHEA:31227]
Member: lipid II isoglutaminyl synthase (glutamine-hydrolyzing) (EC 6.3.5.13); glutaminase (EC 3.5.1.2). Genes: gatD (GO738_13275, A0A6N8IK77)
  beta-D-GlcNAc-(1->4)-Mur2Ac(oyl-L-Ala-gamma-D-Glu-L-Lys-D-Ala-D-Ala)-di-trans,octa-cis-undecaprenyl diphosphate + L-glutamine + ATP + H2O = beta-D-GlcNAc-(1->4)-Mur2Ac(oyl-L-Ala-D-isoglutaminyl-L-Lys-D-Ala-D-Ala)-di-trans,octa-cis-undecaprenyl diphosphate + L-glutamate + ADP + phosphate + H(+) [RHEA:57928]
  beta-D-GlcNAc-(1->4)-Mur2Ac(oyl-L-Ala-gamma-D-O-P-Glu-L-Lys-D-Ala-D-Ala)-di-trans,octa-cis-undecaprenyl diphosphate + NH4(+) = beta-D-GlcNAc-(1->4)-Mur2Ac(oyl-L-Ala-D-isoglutaminyl-L-Lys-D-Ala-D-Ala)-di-trans,octa-cis-undecaprenyl diphosphate + phosphate + H(+) [RHEA:57932]
  L-glutamine + H2O = L-glutamate + NH4(+) [RHEA:15889]
  beta-D-GlcNAc-(1->4)-Mur2Ac(oyl-L-Ala-gamma-D-Glu-L-Lys-D-Ala-D-Ala)-di-trans,octa-cis-undecaprenyl diphosphate + ATP = beta-D-GlcNAc-(1->4)-Mur2Ac(oyl-L-Ala-gamma-D-O-P-Glu-L-Lys-D-Ala-D-Ala)-di-trans,octa-cis-undecaprenyl diphosphate + ADP [RHEA:59488]
Other members. Genes: GO738_06650 (A0A6N8IGJ8), GO738_09505 (A0A6N8IL75)
